Organism: Streptomyces swartbergensis. Proteins placed by automatic annotation (unreviewed entries).

Other members. Genes: CA983_37390 (A0A243RDQ8), CA983_33265 (A0A243RKW2)

Pathway: glycosylphosphatidylinositol-anchor biosynthesis (glycolipid biosynthesis) in Streptomyces swartbergensis.
